Pathway: Peptidoglycan biosynthesis - Sinimarinibacterium sp. NLF-5-8
KEGG pathway sini00550
Organism: Sinimarinibacterium sp. NLF-5-8 (Prokaryotes > Bacteria > other Gammaproteobacteria > Sinimarinibacterium)
Derived from the reference map by orthology, which does not show that the pathway is active here.
Class: Metabolism > Glycan biosynthesis and metabolism

[Reactions]
UDP-N-acetyl-alpha-D-glucosamine => UDP-N-acetyl-3-(1-carboxyvinyl)-D-glucosamine. Phosphoenolpyruvate + UDP-N-acetyl-alpha-D-glucosamine <=> UDP-N-acetyl-3-(1-carboxyvinyl)-D-glucosamine + Orthophosphate (R00660, EC 2.5.1.7). Catalysed by UDP-N-acetylglucosamine 1-carboxyvinyltransferase: murA (GT972_13905).
UDP-N-acetyl-3-(1-carboxyvinyl)-D-glucosamine => UDP-N-acetylmuramate. UDP-N-acetylmuramate + NAD+ <=> UDP-N-acetyl-3-(1-carboxyvinyl)-D-glucosamine + NADH + H+ (R03191, EC 1.3.1.98). Catalysed by UDP-N-acetylmuramate dehydrogenase: murB (GT972_08975).
UDP-N-acetylmuramate => UDP-N-acetylmuramoyl-L-alanine. ATP + UDP-N-acetylmuramate + L-Alanine <=> ADP + Orthophosphate + UDP-N-acetylmuramoyl-L-alanine (R03193, EC 6.3.2.8). Catalysed by UDP-N-acetylmuramate--alanine ligase: murC (GT972_08980).
UDP-N-acetylmuramoyl-L-alanine => UDP-N-acetylmuramoyl-L-alanyl-D-glutamate. ATP + UDP-N-acetylmuramoyl-L-alanine + D-Glutamate <=> ADP + Orthophosphate + UDP-N-acetylmuramoyl-L-alanyl-D-glutamate (R02783, EC 6.3.2.9). Catalysed by UDP-N-acetylmuramoylalanine--D-glutamate ligase: GT972_08995.
UDP-N-acetylmuramoyl-L-alanyl-gamma-D-glutamyl-L-lysine + D-Alanyl-D-alanine => UDPMurNAc(oyl-L-Ala-D-gamma-Glu-L-Lys-D-Ala-D-Ala). ATP + UDP-N-acetylmuramoyl-L-alanyl-gamma-D-glutamyl-L-lysine + D-Alanyl-D-alanine <=> ADP + Orthophosphate + UDPMurNAc(oyl-L-Ala-D-gamma-Glu-L-Lys-D-Ala-D-Ala) (R04573, EC 6.3.2.10). Catalysed by UDP-N-acetylmuramoyl-tripeptide--D-alanyl-D-alanine ligase: GT972_09005.
UDPMurNAc(oyl-L-Ala-D-gamma-Glu-L-Lys-D-Ala-D-Ala) + di-trans,poly-cis-Undecaprenyl phosphate => MurAc(oyl-L-Ala-D-gamma-Glu-L-Lys-D-Ala-D-Ala)-diphospho-undecaprenol. UDPMurNAc(oyl-L-Ala-D-gamma-Glu-L-Lys-D-Ala-D-Ala) + di-trans,poly-cis-Undecaprenyl phosphate <=> UMP + MurAc(oyl-L-Ala-D-gamma-Glu-L-Lys-D-Ala-D-Ala)-diphospho-undecaprenol (R05629, EC 2.7.8.13). Catalysed by phospho-N-acetylmuramoyl-pentapeptide-transferase: GT972_09000.
MurAc(oyl-L-Ala-D-gamma-Glu-L-Lys-D-Ala-D-Ala)-diphospho-undecaprenol => Undecaprenyl-diphospho-N-acetylmuramoyl-(N-acetylglucosamine)-L-alanyl-gamma-D-glutamyl-L-lysyl-D-alanyl-D-alanine. MurAc(oyl-L-Ala-D-gamma-Glu-L-Lys-D-Ala-D-Ala)-diphospho-undecaprenol + UDP-N-acetyl-alpha-D-glucosamine <=> Undecaprenyl-diphospho-N-acetylmuramoyl-(N-acetylglucosamine)-L-alanyl-gamma-D-glutamyl-L-lysyl-D-alanyl-D-alanine + UDP (R05662, EC 2.4.1.227). Catalysed by UDP-N-acetylglucosamine--N-acetylmuramyl-(pentapeptide) pyrophosphoryl-undecaprenol N-acetylglucosamine transferase: murG (GT972_08985).
UDP-N-acetylmuramoyl-L-alanyl-D-glutamate => UDP-N-acetylmuramoyl-L-alanyl-gamma-D-glutamyl-meso-2,6-diaminopimelate. ATP + UDP-N-acetylmuramoyl-L-alanyl-D-glutamate + meso-2,6-Diaminoheptanedioate <=> ADP + Orthophosphate + UDP-N-acetylmuramoyl-L-alanyl-gamma-D-glutamyl-meso-2,6-diaminopimelate (R02788, EC 6.3.2.13). Catalysed by UDP-N-acetylmuramoyl-L-alanyl-D-glutamate--2,6-diaminopimelate ligase: GT972_09010.
UDP-N-acetylmuramoyl-L-alanyl-gamma-D-glutamyl-meso-2,6-diaminopimelate + D-Alanyl-D-alanine => UDP-N-acetylmuramoyl-L-alanyl-D-glutamyl-6-carboxy-L-lysyl-D-alanyl-D-alanine. ATP + UDP-N-acetylmuramoyl-L-alanyl-gamma-D-glutamyl-meso-2,6-diaminopimelate + D-Alanyl-D-alanine <=> ADP + Orthophosphate + UDP-N-acetylmuramoyl-L-alanyl-D-glutamyl-6-carboxy-L-lysyl-D-alanyl-D-alanine (R04617, EC 6.3.2.10). Catalysed by UDP-N-acetylmuramoyl-tripeptide--D-alanyl-D-alanine ligase: GT972_09005.
UDP-N-acetylmuramoyl-L-alanyl-D-glutamyl-6-carboxy-L-lysyl-D-alanyl-D-alanine + di-trans,poly-cis-Undecaprenyl phosphate => Undecaprenyl-diphospho-N-acetylmuramoyl-L-alanyl-D-glutamyl-meso-2,6-diaminopimeloyl-D-alanyl-D-alanine. UDP-N-acetylmuramoyl-L-alanyl-D-glutamyl-6-carboxy-L-lysyl-D-alanyl-D-alanine + di-trans,poly-cis-Undecaprenyl phosphate <=> UMP + Undecaprenyl-diphospho-N-acetylmuramoyl-L-alanyl-D-glutamyl-meso-2,6-diaminopimeloyl-D-alanyl-D-alanine (R05630, EC 2.7.8.13). Catalysed by phospho-N-acetylmuramoyl-pentapeptide-transferase: GT972_09000.
Undecaprenyl-diphospho-N-acetylmuramoyl-L-alanyl-D-glutamyl-meso-2,6-diaminopimeloyl-D-alanyl-D-alanine => Undecaprenyl-diphospho-N-acetylmuramoyl-(N-acetylglucosamine)-L-alanyl-D-glutamyl-meso-2,6-diaminopimeloyl-D-alanyl-D-alanine. Undecaprenyl-diphospho-N-acetylmuramoyl-L-alanyl-D-glutamyl-meso-2,6-diaminopimeloyl-D-alanyl-D-alanine + UDP-N-acetyl-alpha-D-glucosamine <=> Undecaprenyl-diphospho-N-acetylmuramoyl-(N-acetylglucosamine)-L-alanyl-D-glutamyl-meso-2,6-diaminopimeloyl-D-alanyl-D-alanine + UDP (R05032, EC 2.4.1.227). Catalysed by UDP-N-acetylglucosamine--N-acetylmuramyl-(pentapeptide) pyrophosphoryl-undecaprenol N-acetylglucosamine transferase: murG.
UDP-N-acetyl-3-(1-carboxyvinyl)-D-glucosamine => UDP-N-acetylmuramate. UDP-N-acetylmuramate + NADP+ <=> UDP-N-acetyl-3-(1-carboxyvinyl)-D-glucosamine + NADPH + H+ (R03192, EC 1.3.1.98). Catalysed by UDP-N-acetylmuramate dehydrogenase: murB.
D-Alanine <=> D-Alanyl-D-alanine. ATP + 2 D-Alanine <=> ADP + Orthophosphate + D-Alanyl-D-alanine (R01150, EC 6.3.2.4). Catalysed by D-alanine-D-alanine ligase: GT972_08970.
trans,trans-Farnesyl diphosphate => di-trans,poly-cis-Undecaprenyl diphosphate. trans,trans-Farnesyl diphosphate + 8 Isopentenyl diphosphate <=> di-trans,poly-cis-Undecaprenyl diphosphate + 8 Diphosphate (R06447, EC 2.5.1.31). Catalysed by undecaprenyl diphosphate synthase: uppS (GT972_01615).
di-trans,poly-cis-Undecaprenyl diphosphate => di-trans,poly-cis-Undecaprenyl phosphate. di-trans,poly-cis-Undecaprenyl diphosphate + H2O <=> di-trans,poly-cis-Undecaprenyl phosphate + Orthophosphate (R05627, EC 3.6.1.27). Catalysed by undecaprenyl-diphosphatase: GT972_11240.

[Other genes on the map]
mtgA (GT972_00760): monofunctional biosynthetic peptidoglycan transglycosylase [K03814; EC 2.4.99.28]
GT972_11935: penicillin-binding protein 1A [K05366; EC 2.4.99.28, 3.4.16.4]
mrcB (GT972_05325): penicillin-binding protein 1B [K05365; EC 2.4.99.28, 3.4.16.4]
GT972_06785: penicillin-binding protein [K05367; EC 2.4.99.28]
ftsW (GT972_08990): putative lipid II flippase FtsW [K03588; EC 2.4.99.28]
rodA (GT972_10510): rod shape-determining protein RodA [K05837; EC 2.4.99.28]
mrdA (GT972_10505): penicillin-binding protein 2 [K05515; EC 3.4.16.4]
GT972_09015: penicillin-binding protein 2 [K03587; EC 3.4.16.4]
GT972_10525: D-alanyl-D-alanine carboxypeptidase [K07258; EC 3.4.16.4]
dacB (GT972_10275): D-alanyl-D-alanine carboxypeptidase/D-alanyl-D-alanine-endopeptidase [K07259; EC 3.4.16.4, 3.4.21.-]
GT972_09930: M15 family metallopeptidase [K07260; EC 3.4.17.14]
